MapMan bin: Protein modification > phosphorylation > protein serine/threonine phosphatase superfamily > PPM/PP2C Mn/Mg-dependent phosphatase families
Species: Calamus simplicifolius
Database: MapMan bin assignment (PLAZA 5.0)
Identifier: 18.4.25.2
Parent bin: Protein modification > phosphorylation > protein serine/threonine phosphatase superfamily
Child terms with annotated genes: Protein modification > phosphorylation > protein serine/threonine phosphatase superfamily > PPM/PP2C Mn/Mg-dependent phosphatase families > clade A phosphatase (6); Protein modification > phosphorylation > protein serine/threonine phosphatase superfamily > PPM/PP2C Mn/Mg-dependent phosphatase families > clade B phosphatase (5); Protein modification > phosphorylation > protein serine/threonine phosphatase superfamily > PPM/PP2C Mn/Mg-dependent phosphatase families > clade C phosphatase (8); Protein modification > phosphorylation > protein serine/threonine phosphatase superfamily > PPM/PP2C Mn/Mg-dependent phosphatase families > clade D phosphatase (12); Protein modification > phosphorylation > protein serine/threonine phosphatase superfamily > PPM/PP2C Mn/Mg-dependent phosphatase families > clade E phosphatase (8); Protein modification > phosphorylation > protein serine/threonine phosphatase superfamily > PPM/PP2C Mn/Mg-dependent phosphatase families > clade F phosphatase (15); Protein modification > phosphorylation > protein serine/threonine phosphatase superfamily > PPM/PP2C Mn/Mg-dependent phosphatase families > clade G phosphatase (DBP) (12); Protein modification > phosphorylation > protein serine/threonine phosphatase superfamily > PPM/PP2C Mn/Mg-dependent phosphatase families > clade H phosphatase (7); Protein modification > phosphorylation > protein serine/threonine phosphatase superfamily > PPM/PP2C Mn/Mg-dependent phosphatase families > clade I phosphatase (3)

Protein modification > phosphorylation > protein serine/threonine phosphatase superfamily > PPM/PP2C Mn/Mg-dependent phosphatase families > clade A phosphatase (6):
CALSI_Maker00002025, CALSI_Maker00024469, CALSI_Maker00025936, CALSI_Maker00030649, CALSI_Maker00038774, CALSI_Maker00045508

Protein modification > phosphorylation > protein serine/threonine phosphatase superfamily > PPM/PP2C Mn/Mg-dependent phosphatase families > clade B phosphatase (5):
CALSI_Maker00001651, CALSI_Maker00003238, CALSI_Maker00014097, CALSI_Maker00020205, CALSI_Maker00021822

Protein modification > phosphorylation > protein serine/threonine phosphatase superfamily > PPM/PP2C Mn/Mg-dependent phosphatase families > clade C phosphatase (8):
CALSI_Maker00007157, CALSI_Maker00014835, CALSI_Maker00005653, CALSI_Maker00000082, CALSI_Maker00007105, CALSI_Maker00040835, CALSI_Maker00045484, CALSI_Maker00027036

Protein modification > phosphorylation > protein serine/threonine phosphatase superfamily > PPM/PP2C Mn/Mg-dependent phosphatase families > clade D phosphatase (12):
CALSI_Maker00049524, CALSI_Maker00009514, CALSI_Maker00036851, CALSI_Maker00044854, CALSI_Maker00002777, CALSI_Maker00009471, CALSI_Maker00001386, CALSI_Maker00031666, CALSI_Maker00007511, CALSI_Maker00023249, CALSI_Maker00048888, CALSI_Maker00029401

Protein modification > phosphorylation > protein serine/threonine phosphatase superfamily > PPM/PP2C Mn/Mg-dependent phosphatase families > clade E phosphatase (8):
CALSI_Maker00009557, CALSI_Maker00019509, CALSI_Maker00020583, CALSI_Maker00026677, CALSI_Maker00033166, CALSI_Maker00035858, CALSI_Maker00037924, CALSI_Maker00047165

Protein modification > phosphorylation > protein serine/threonine phosphatase superfamily > PPM/PP2C Mn/Mg-dependent phosphatase families > clade F phosphatase (15):
CALSI_Maker00005062, CALSI_Maker00006752, CALSI_Maker00007109, CALSI_Maker00017778, CALSI_Maker00021471, CALSI_Maker00024033, CALSI_Maker00024054, CALSI_Maker00027056, CALSI_Maker00032437, CALSI_Maker00033976, CALSI_Maker00034998, CALSI_Maker00036015, CALSI_Maker00037280, CALSI_Maker00041740, CALSI_Maker00044797

Protein modification > phosphorylation > protein serine/threonine phosphatase superfamily > PPM/PP2C Mn/Mg-dependent phosphatase families > clade G phosphatase (DBP) (12):
CALSI_Maker00046605, CALSI_Maker00012674, CALSI_Maker00015627, CALSI_Maker00043314, CALSI_Maker00050203, CALSI_Maker00020131, CALSI_Maker00041176, CALSI_Maker00043555, CALSI_Maker00026869, CALSI_Maker00019072, CALSI_Maker00024925, CALSI_Maker00031917

Protein modification > phosphorylation > protein serine/threonine phosphatase superfamily > PPM/PP2C Mn/Mg-dependent phosphatase families > clade H phosphatase (7):
CALSI_Maker00030060 CALSI_Maker00007902 CALSI_Maker00003661 CALSI_Maker00049318 CALSI_Maker00006575 CALSI_Maker00005325 CALSI_Maker00046531

Protein modification > phosphorylation > protein serine/threonine phosphatase superfamily > PPM/PP2C Mn/Mg-dependent phosphatase families > clade I phosphatase (3):
CALSI_Maker00030243, CALSI_Maker00015145, CALSI_Maker00007419
